# Phenylalanine metabolism - Sphaerospermopsis kisseleviana
KEGG pathway skv00360
Organism: Sphaerospermopsis kisseleviana (Prokaryotes > Bacteria > Cyanobacteriota > Sphaerospermopsis)
Genes are placed on KEGG's reference pathway by orthology. The organism may not use every step.
Only part of this genome's gene assignments is listed here.
Class: Metabolism > Amino acid metabolism

## Reactions
* Phenylpyruvate <=> L-Phenylalanine. L-Phenylalanine + 2-Oxoglutarate <=> Phenylpyruvate + L-Glutamate (R00694, EC 2.6.1.1, 2.6.1.9). Catalysed by aspartate aminotransferase: NIES73_43460; histidinol-phosphate aminotransferase: NIES73_15840.
* Phenylpyruvate <=> 2-Hydroxy-3-phenylpropenoate (R01378, EC 5.3.2.1). Catalysed by phenylpyruvate tautomerase: NIES73_02640.
* 2-Phenylacetamide => Phenylacetic acid. 2-Phenylacetamide + H2O <=> Phenylacetic acid + Ammonia (R02540, EC 3.5.1.4). Catalysed by amidase: NIES73_30270.
* Phenethylamine <=> Phenylacetaldehyde. Phenethylamine + Oxygen + H2O <=> Phenylacetaldehyde + Ammonia + Hydrogen peroxide (R02613, EC 1.4.3.21). Catalysed by primary-amine oxidase: tynA (NIES73_19000).
